EMBL GEMs Giesbergeria anulus ATCC 35958: Pentose phosphate pathway
Organism: Giesbergeria anulus ATCC 35958
7 reactions and 6 genes.
The model file names no subsystems; reactions are grouped by the subsystem or pathway that their identifiers have in BiGG, VMH, KEGG or MetaCyc, so a group may be only a fragment of its pathway.

- Sedoheptulose 1,7-bisphosphate <-> Dihydroxyacetone phosphate + D-Erythrose 4-phosphate in the cytosol. Sedoheptulose 1,7-bisphosphate D-glyceraldehyde-3-phosphate-lyase (EC 4.1.2.13), encoded by WP_091456528.1.
- Glyceraldehyde 3-phosphate + Sedoheptulose 7-phosphate <-> D-Erythrose 4-phosphate + D-Fructose 6-phosphate in the cytosol. Transaldolase (EC 2.2.1.2), encoded by WP_091455808.1.
- D-Erythrose 4-phosphate + D-Xylulose 5-phosphate <-> D-Fructose 6-phosphate + Glyceraldehyde 3-phosphate in the cytosol. Transketolase (EC 2.2.1.1), encoded by WP_091456422.1.
- Alpha-D-Ribose 5-phosphate + D-Xylulose 5-phosphate <-> Glyceraldehyde 3-phosphate + Sedoheptulose 7-phosphate in the cytosol. Transketolase (EC 2.2.1.1), encoded by WP_091456422.1.
- D-Glucose 6-phosphate <-> Beta D glucose 6 phosphate in the cytosol. Glucose 6 phosphate isomerase (EC 5.3.1.9), encoded by WP_091456278.1.
- Alpha-D-Ribose 5-phosphate <-> D-Ribulose 5-phosphate in the cytosol. Ribose-5-phosphate isomerase (EC 5.3.1.6), encoded by WP_091452567.1.
- D-Ribulose 5-phosphate <-> D-Xylulose 5-phosphate in the cytosol. Ribulose 5-phosphate 3-epimerase (EC 5.1.3.1), encoded by WP_091456073.1.